Pathway: Vancomycin resistance - Brevibacterium casei
KEGG pathway bcau01502
Organism: Brevibacterium casei (Prokaryotes > Bacteria > Actinomycetota > Brevibacterium)
Genes are placed on KEGG's reference pathway by orthology. The organism may not use every step.
Only part of this genome's gene assignments is listed here.
Class: Human Diseases > Drug resistance: antimicrobial

## Genes
* alr (I6G59_17725): alanine racemase [K01775; EC 5.1.1.1]
* I6G59_15535: D-alanine--D-alanine ligase [K01921; EC 6.3.2.4]
* I6G59_07170: endonuclease/exonuclease/phosphatase family protein [K18353]
